# Glycine, serine and threonine metabolism - Psychrobacillus psychrodurans
KEGG pathway ppsn00260
Organism: Psychrobacillus psychrodurans (Prokaryotes > Bacteria > Bacilli > Psychrobacillus)
The steps and any description are KEGG's general ones. This genome's genes are matched to them by orthology.
Class: Metabolism > Amino acid metabolism

Serine is derived from 3-phospho-D-glycerate, an intermediate of glycolysis, and glycine is derived from serine. Threonine is an essential amino acid, which animals cannot synthesize. In bacteria and plants, threonine is derived from aspartate.

## Threonine biosynthesis, aspartate => homoserine => threonine (module M00018, complete in this genome)
1. L-Aspartate => 4-Phospho-L-aspartate. ATP + L-Aspartate <=> ADP + 4-Phospho-L-aspartate (R00480, EC 2.7.2.4). Catalysed by aspartate kinase: ACQCPR_05875, ACQCPR_11950, ACQCPR_15545.
2. 4-Phospho-L-aspartate => L-Aspartate 4-semialdehyde. L-Aspartate 4-semialdehyde + Orthophosphate + NADP+ <=> 4-Phospho-L-aspartate + NADPH + H+ (R02291, EC 1.2.1.11). Catalysed by aspartate-semialdehyde dehydrogenase: ACQCPR_06740.
3. L-Aspartate 4-semialdehyde <=> L-Homoserine. L-Homoserine + NAD+ <=> L-Aspartate 4-semialdehyde + NADH + H+ (R01773, EC 1.1.1.3). Catalysed by homoserine dehydrogenase: ACQCPR_01180. Alternatively: L-Homoserine + NADP+ <=> L-Aspartate 4-semialdehyde + NADPH + H+ (R01775, EC 1.1.1.3). Catalysed by homoserine dehydrogenase: ACQCPR_01180.
4. L-Homoserine => O-Phospho-L-homoserine. ATP + L-Homoserine <=> ADP + O-Phospho-L-homoserine (R01771, EC 2.7.1.39). Catalysed by homoserine kinase: thrB (ACQCPR_17720).
5. O-Phospho-L-homoserine => L-Threonine. O-Phospho-L-homoserine + H2O <=> L-Threonine + Orthophosphate (R01466, EC 4.2.3.1). Catalysed by threonine synthase: thrC (ACQCPR_17715).

## Serine biosynthesis, glycerate-3P => serine (module M00020, complete in this genome)
1. 3-Phospho-D-glycerate <=> 3-Phosphonooxypyruvate. 3-Phospho-D-glycerate + NAD+ <=> 3-Phosphonooxypyruvate + NADH + H+ (R01513, EC 1.1.1.95). Catalysed by D-3-phosphoglycerate dehydrogenase / 2-oxoglutarate reductase: ACQCPR_03995, serA (ACQCPR_15540).
2. 3-Phosphonooxypyruvate <=> O-Phospho-L-serine. O-Phospho-L-serine + 2-Oxoglutarate <=> 3-Phosphonooxypyruvate + L-Glutamate (R04173, EC 2.6.1.52). Catalysed by phosphoserine aminotransferase: serC (ACQCPR_09485).
3. O-Phospho-L-serine => L-Serine. O-Phospho-L-serine + H2O <=> L-Serine + Orthophosphate (R00582, EC 3.1.3.3). Catalysed by phosphoserine phosphatase: ACQCPR_15535.

## Glycine cleavage system (module M00621, complete in this genome)
1. Glycine + Lipoylprotein <=> [Protein]-S8-aminomethyldihydrolipoyllysine + CO2 (R03425, EC 1.4.4.2). Catalysed by glycine cleavage system P protein (glycine dehydrogenase) subunit 1: gcvPA (ACQCPR_10915); glycine cleavage system P protein (glycine dehydrogenase) subunit 2: gcvPB (ACQCPR_10910).
2. [Protein]-S8-aminomethyldihydrolipoyllysine + Tetrahydrofolate <=> Dihydrolipoylprotein + 5,10-Methylenetetrahydrofolate + Ammonia (R04125, EC 2.1.2.10). Catalysed by glycine cleavage system T protein (aminomethyltransferase): gcvT (ACQCPR_10920).
3. Dihydrolipoylprotein => Lipoylprotein. Dihydrolipoylprotein + NAD+ <=> Lipoylprotein + NADH + H+ (R03815, EC 1.8.1.4). Catalysed by dihydrolipoyl dehydrogenase: lpdA (ACQCPR_05710), lpdA (ACQCPR_10725).
4. From the substrate of step 2: Glycine + Tetrahydrofolate => Ammonia + 5,10-Methylenetetrahydrofolate. Glycine + Tetrahydrofolate + NAD+ <=> 5,10-Methylenetetrahydrofolate + Ammonia + CO2 + NADH + H+ (R01221, EC 1.4.1.27). Catalysed by glycine cleavage system P protein (glycine dehydrogenase) subunit 1: gcvPA; glycine cleavage system P protein (glycine dehydrogenase) subunit 2: gcvPB; dihydrolipoyl dehydrogenase: lpdA; glycine cleavage system T protein (aminomethyltransferase): gcvT; glycine cleavage system H protein: gcvH (ACQCPR_13610).

## Further reactions
  Glycine <=> L-Serine. 5,10-Methylenetetrahydrofolate + Glycine + H2O <=> Tetrahydrofolate + L-Serine (R00945, EC 2.1.2.1). Catalysed by glycine hydroxymethyltransferase: glyA (ACQCPR_03500).
  L-Serine => Pyruvate. L-Serine <=> Pyruvate + Ammonia (R00220, EC 4.3.1.17, 4.3.1.19). Catalysed by L-serine dehydratase: sdaAB (ACQCPR_06285), sdaAA (ACQCPR_06290); threonine dehydratase: ACQCPR_04950, ilvA (ACQCPR_08105).
  L-Cystathionine <=> L-Cysteine. L-Cystathionine + H2O <=> L-Cysteine + Ammonia + 2-Oxobutanoate (R01001, EC 4.4.1.1). Catalysed by cystathionine gamma-lyase / homocysteine desulfhydrase: ACQCPR_14590.
  L-2,4-Diaminobutanoate => 1,3-Diaminopropane. L-2,4-Diaminobutanoate <=> 1,3-Diaminopropane + CO2 (R07650, EC 4.1.1.86). Catalysed by L-2,4-diaminobutyrate decarboxylase: ACQCPR_01170.
  Glycine <=> L-2-Amino-3-oxobutanoic acid. Acetyl-CoA + Glycine <=> CoA + L-2-Amino-3-oxobutanoic acid (R00371, EC 2.3.1.29). Catalysed by glycine C-acetyltransferase: ACQCPR_03135.
  L-Threonine => 2-Oxobutanoate. L-Threonine <=> 2-Oxobutanoate + Ammonia (R00996, EC 4.3.1.19). Catalysed by threonine dehydratase: ACQCPR_04950, ilvA.
  L-Serine <=> D-Serine (R00589, EC 5.1.1.10). Catalysed by amino-acid racemase: ACQCPR_10600.
  D-Serine <=> Pyruvate. D-Serine <=> Pyruvate + Ammonia (R00221, EC 4.3.1.18). Catalysed by D-serine dehydratase: ACQCPR_00790.
  L-Serine => Phosphatidylserine. CDP-diacylglycerol + L-Serine <=> CMP + Phosphatidylserine (R01800, EC 2.7.8.8). Catalysed by CDP-diacylglycerol---serine O-phosphatidyltransferase: pssA (ACQCPR_11385).
  L-Serine => L-Tryptophan. L-Serine + Indoleglycerol phosphate <=> L-Tryptophan + D-Glyceraldehyde 3-phosphate + H2O (R02722, EC 4.2.1.20). Catalysed by tryptophan synthase alpha chain: trpA (ACQCPR_08900); tryptophan synthase beta chain: trpB (ACQCPR_08895).
  D-Glycerate => 2-Phospho-D-glycerate. D-Glycerate + ATP <=> 2-Phospho-D-glycerate + ADP (R08572, EC 2.7.1.165). Catalysed by glycerate 2-kinase: ACQCPR_04500.
  2-Phospho-D-glycerate <=> 3-Phospho-D-glycerate (R01518, EC 5.4.2.11, 5.4.2.12). Catalysed by 2,3-bisphosphoglycerate-dependent phosphoglycerate mutase: ACQCPR_18555; 2,3-bisphosphoglycerate-independent phosphoglycerate mutase: gpmI (ACQCPR_14335).

## Modules complete in this genome
  Serine biosynthesis, glycerate-3P => serine (M00020)
  Threonine biosynthesis, aspartate => homoserine => threonine (M00018)
  Glycine cleavage system (M00621)
